Organism: Phyllostachys edulis
Source: MosobambooCyc enzyme list, placed on PMN pathways by enzyme name (computationally predicted pathway/genome database)

Reaction steps:
1. an oxidized thioredoxin + NADPH + H+ => a reduced thioredoxin + NADP+ (EC 1.8.1.9)
   enzyme: thioredoxin reductase, encoded by PH02Gene08392, PH02Gene08528, PH02Gene32000, PH02Gene34303, PH02Gene12115, PH02Gene05906, PH02Gene18685, PH02Gene27487, PH02Gene29323, PH02Gene40247, PH02Gene22820, PH02Gene09636, PH02Gene45089, PH02Gene39680, PH02Gene25089, PH02Gene08275, PH02Gene37872, PH02Gene18518, PH02Gene18521, PH02Gene38229, PH02Gene47814, PH02Gene43138, PH02Gene49188, PH02Gene45631, PH02Gene16068, PH02Gene06313, PH02Gene41861, PH02Gene09188, PH02Gene19702
   follows step 2
2. a reduced thioredoxin + an oxidized electron carrier => an oxidized thioredoxin + a reduced two electron carrier
   no enzyme is linked to this step in the database

Genes (29): PH02Gene08392, PH02Gene08528, PH02Gene32000, PH02Gene34303, PH02Gene12115, PH02Gene05906, PH02Gene18685, PH02Gene27487, PH02Gene29323, PH02Gene40247, PH02Gene22820, PH02Gene09636, PH02Gene45089, PH02Gene39680, PH02Gene25089, PH02Gene08275, PH02Gene37872, PH02Gene18518, PH02Gene18521, PH02Gene38229, PH02Gene47814, PH02Gene43138, PH02Gene49188, PH02Gene45631, PH02Gene16068, PH02Gene06313, PH02Gene41861, PH02Gene09188, PH02Gene19702

The pathway described above is: thioredoxin pathway

Identifier: THIOREDOX-PWY
Pathway class: Reductant Biosynthesis
Evidence in the reference record: experimental

Summary (from the reference record of this pathway):
General background: Thioredoxins are ubiquitous small proteins, i.e. thiol:disulfide oxidoreductases, which contain a reactive disulfide bridge. Therefore reduced thioredoxins have the ability to regulate a vast number of physiological functions by reducing disulfide bridges on target proteins. The so oxidized thiredoxins are then reduced back by thioredoxin reductases; the cyclic process referred to as thioredoxin system [PMID 15012197]. Thioredoxins are found in different cellular components such as cytosol (TRXh), mitochondria and chloroplasts (TRXm, f, x and y). Those thioredoxins are reduced by different electron donor systems; the chloroplastic thioredoxins using ferredoxin and the cytosolic/mitochondrial thioredoxins NADPH as electron source [PMID 15642341]. About the pathway: Two genes (NTRA, NTRB) encoding cytosolic and mitochondrial isoforms of thioredoxin disulfide reductase have been identified and partially characterized in Arabidopsis thaliana [PMID 8308900]. Using knock-out mutants of Arabidopsis the two genes have been shown to both express two splice variants each, encoding for cytosolic and mitochondrial isoforms. The results indicate that NTRA codes mainly for the cytosolic isoform and NTRB represents the major mitochondrial form [PMID 8308900] [PMID 15642341]. Recently a third isoform NTRC has been identified in rice which counterpart in Arabidopsis thaliana appears to be involved in plant protection against oxidative stress [PMID 15292215].
